Glycosaminoglycan biosynthesis - keratan sulfate - Folsomia candida
KEGG pathway fcd00533
Organism: Folsomia candida (Eukaryotes > Animals > other Arthropods > Springtails)
Projected from a reference pathway through KEGG orthologs, so not all of it need apply to this organism.
Class: Metabolism > Glycan biosynthesis and metabolism

Genes
FucT6 (110842878): alpha-(1,6)-fucosyltransferase-like [K00717; EC 2.4.1.68]
110850377: alpha-(1,6)-fucosyltransferase-like [K00717; EC 2.4.1.68]
110859471: alpha-(1,6)-fucosyltransferase-like [K00717; EC 2.4.1.68]
